Organism: Brassica rapa FPsc
Source: Brapa_FPscCyc table of 20180702 (computationally predicted pathway/genome database)

Steps:
1. ammonium + L-glutamate + ATP => H+ + L-glutamine + ADP + phosphate (EC 6.3.1.2)
   enzyme: glutamine synthetase, encoded by Brara.A02974, Brara.B00664, Brara.B01645, Brara.C03667, Brara.D00814, Brara.D00845, Brara.E02409, Brara.F00427, Brara.G01571, Brara.H00655, Brara.I03608, Brara.J01873
2. L-glutamine + 2-oxoglutarate + NADH + H+ => 2 L-glutamate + NAD+ (EC 1.4.1.14)
   enzyme: glutamate synthase, encoded by Brara.C01389

Genes (13): Brara.A02974, Brara.B00664, Brara.B01645, Brara.C03667, Brara.D00814, Brara.D00845, Brara.E02409, Brara.F00427, Brara.G01571, Brara.H00655, Brara.I03608, Brara.J01873, Brara.C01389

Pathway name: ammonia assimilation cycle I

Identifier: PWY-6963
Synonyms: GS/GOGAT pathway
Pathway class: Ammonia Assimilation
Part of: superpathway of ammonia assimilation (plants)
Sub-pathways: L-glutamine biosynthesis I; L-glutamate biosynthesis IV
Evidence in the reference record: computational

Summary (from the reference record of this pathway):
The primary nitrogen assimilation routes in photosynthetic eukaryotes and prokaryotes are nitrogen fixation, nitrate assimilation, and ammonia assimilation. Ammonia is liberated by photorespiration, protein and amino acid metabolism, and the breakdown of nitrogen transport compounds. The rate of ammonia generation during photorespiration is about 10 times the rate of nitrate assimilation. The ammonia released from photorespiration is immediately re-assimilated via the ammonia assimilation cycle. The net result of this cycle is the conversion of one molecule of ammonia to one molecule of glutamate at the expense of one ATP molecule. The pathway includes two steps catalyzed by glutamine synthetase (GS) and glutamate synthase (also known as glutamine oxoglutarate aminotansferase or GOGAT), and thus is often referred to as the GS/GOGAT pathway. Two types of GOGAT are known in photosynthetic organisms - NADH-dependent, and ferredoxin-dependent. NADH-GOGAT is found in the nucleus of vascular plants, fungi, and diatoms. The ferredoxin-dependent enzyme is only found in Cyanobacteria and photosynthetic eukaryotes (see ammonia assimilation cycle II). An NADPH-dependent version of GOGAT is found in non-photosynthetic bacteria and archaea (see ammonia assimilation cycle III).
